A KEGG organism pathway
Organism: Subtercola endophyticus (Prokaryotes > Bacteria > Actinomycetota > Subtercola)
Genes are placed on KEGG's reference pathway by orthology. The organism may not use every step.

[Interactions and regulation (reference wiring, genes placed by orthology)]
- LQ955_15555 [penP] inhibits beta-Lactam antibiotics.
- beta-Lactam antibiotics inhibits LQ955_06985 [ftsI].
- beta-Lactam antibiotics indirectly activates LQ955_03635 [oppA] group (LQ955_03635 [oppA], LQ955_03640 [oppB], LQ955_03645 [oppC], LQ955_03650 [oppF], LQ955_16360 [oppF]).
- beta-Lactam antibiotics activates LQ955_08540 [blaR1].
- LQ955_03635 [oppA] group indirectly activates LQ955_18670 [nagZ].

[Genes]
- LQ955_18670: hypothetical protein [K01207; EC 3.2.1.52]
- LQ955_03635: ABC transporter substrate-binding protein [K15580]
- LQ955_03640: ABC transporter permease [K15581]
- LQ955_03645: ABC transporter permease [K15582]
- LQ955_03650: ABC transporter ATP-binding protein [K10823]
- LQ955_16360: ATP-binding cassette domain-containing protein [K10823]
- LQ955_08540: M56 family metallopeptidase [K02172]
- LQ955_15555: class A beta-lactamase-related serine hydrolase [K17836; EC 3.5.2.6]
- LQ955_06985: penicillin-binding protein 2 [K03587; EC 3.4.16.4]

The pathway described above: beta-Lactam resistance - Subtercola endophyticus
KEGG pathway suba01501
Class: Human Diseases > Drug resistance: antimicrobial
